Pathway: O-Antigen nucleotide sugar biosynthesis - Sulfurospirillum barnesii
KEGG pathway sba00541
Organism: Sulfurospirillum barnesii (Prokaryotes > Bacteria > Campylobacterota > Sulfurospirillum)
The steps and any description are KEGG's general ones. This genome's genes are matched to them by orthology.
Class: Metabolism > Glycan biosynthesis and metabolism

[CMP-Pse5Ac7Ac biosynthesis, UDP-GlcNAc => CMP-Pse5Ac7Ac (module M01007, complete in this genome)]
1) UDP-N-acetyl-alpha-D-glucosamine => UDP-2-acetamido-2,6-dideoxy-beta-L-arabino-hexos-4-ulose. UDP-N-acetyl-alpha-D-glucosamine <=> UDP-2-acetamido-2,6-dideoxy-beta-L-arabino-hexos-4-ulose + H2O (R09697, EC 4.2.1.115). Catalysed by UDP-N-acetylglucosamine 4,6-dehydratase: Sulba_2442.
2) UDP-2-acetamido-2,6-dideoxy-beta-L-arabino-hexos-4-ulose => UDP-4-amino-4,6-dideoxy-N-acetyl-beta-L-altrosamine. UDP-4-amino-4,6-dideoxy-N-acetyl-beta-L-altrosamine + 2-Oxoglutarate <=> UDP-2-acetamido-2,6-dideoxy-beta-L-arabino-hexos-4-ulose + L-Glutamate (R09825, EC 2.6.1.92). Catalysed by UDP-4-amino-4,6-dideoxy-L-N-acetyl-beta-L-altrosamine transaminase: Sulba_2443.
3) UDP-4-amino-4,6-dideoxy-N-acetyl-beta-L-altrosamine => UDP-2,4-bis(acetamido)-2,4,6-trideoxy-beta-L-altropyranose. UDP-4-amino-4,6-dideoxy-N-acetyl-beta-L-altrosamine + Acetyl-CoA <=> UDP-2,4-bis(acetamido)-2,4,6-trideoxy-beta-L-altropyranose + CoA (R09842, EC 2.3.1.202). Catalysed by UDP-4-amino-4,6-dideoxy-N-acetyl-beta-L-altrosamine N-acetyltransferase: Sulba_2446.
4) UDP-2,4-bis(acetamido)-2,4,6-trideoxy-beta-L-altropyranose => 2,4-Bis(acetamido)-2,4,6-trideoxy-beta-L-altropyranose. UDP-2,4-bis(acetamido)-2,4,6-trideoxy-beta-L-altropyranose + H2O <=> 2,4-Bis(acetamido)-2,4,6-trideoxy-beta-L-altropyranose + UDP (R09834, EC 3.6.1.57). Catalysed by UDP-2,4-diacetamido-2,4,6-trideoxy-beta-L-altropyranose hydrolase: Sulba_2445.
5) 2,4-Bis(acetamido)-2,4,6-trideoxy-beta-L-altropyranose => Pseudaminic acid. 2,4-Bis(acetamido)-2,4,6-trideoxy-beta-L-altropyranose + Phosphoenolpyruvate + H2O <=> Pseudaminic acid + Orthophosphate (R09841, EC 2.5.1.97). Catalysed by pseudaminic acid synthase: Sulba_2447.
6) Pseudaminic acid => CMP-pseudaminic acid. Pseudaminic acid + CTP <=> CMP-pseudaminic acid + Diphosphate (R09843, EC 2.7.7.81). Catalysed by pseudaminic acid cytidylyltransferase: Sulba_2444.

[ADP-LDmanHep biosynthesis, sedoheptulose-7P => ADP-LDmanHep (module M00064, complete in this genome)]
1) Sedoheptulose 7-phosphate <=> D-glycero-beta-D-manno-Heptose 7-phosphate (R05645, EC 5.3.1.28). Catalysed by D-sedoheptulose 7-phosphate isomerase: Sulba_1906.
2) D-glycero-beta-D-manno-Heptose 7-phosphate => D-glycero-beta-D-manno-Heptose 1,7-bisphosphate. ATP + D-glycero-beta-D-manno-Heptose 7-phosphate <=> ADP + D-glycero-beta-D-manno-Heptose 1,7-bisphosphate (R05646, EC 2.7.1.167). Catalysed by D-beta-D-heptose 7-phosphate kinase / D-beta-D-heptose 1-phosphate adenosyltransferase: Sulba_1907.
3) D-glycero-beta-D-manno-Heptose 1,7-bisphosphate => D-glycero-beta-D-manno-Heptose 1-phosphate. D-glycero-beta-D-manno-Heptose 1,7-bisphosphate + H2O <=> D-glycero-beta-D-manno-Heptose 1-phosphate + Orthophosphate (R05647, EC 3.1.3.82). Catalysed by D-glycero-D-manno-heptose 1,7-bisphosphate phosphatase: Sulba_1909.
4) D-glycero-beta-D-manno-Heptose 1-phosphate => ADP-D-glycero-beta-D-manno-heptose. ATP + D-glycero-beta-D-manno-Heptose 1-phosphate <=> Diphosphate + ADP-D-glycero-beta-D-manno-heptose (R05644, EC 2.7.7.70). Catalysed by D-beta-D-heptose 7-phosphate kinase / D-beta-D-heptose 1-phosphate adenosyltransferase: Sulba_1907.
5) ADP-D-glycero-beta-D-manno-heptose <=> ADP-L-glycero-beta-D-manno-heptose (R05176, EC 5.1.3.20). Catalysed by ADP-L-glycero-D-manno-heptose 6-epimerase: Sulba_1908.

[CMP-KDO biosynthesis, ribulose-5P => CMP-KDO (module M00063, complete in this genome)]
1) D-Ribulose 5-phosphate <=> D-Arabinose 5-phosphate. D-Arabinose 5-phosphate <=> D-Ribulose 5-phosphate (R01530, EC 5.3.1.13). Catalysed by arabinose-5-phosphate isomerase: Sulba_0082.
2) D-Arabinose 5-phosphate => 3-Deoxy-D-manno-octulosonate 8-phosphate. 3-Deoxy-D-manno-octulosonate 8-phosphate + Orthophosphate <=> Phosphoenolpyruvate + D-Arabinose 5-phosphate + H2O (R03254, EC 2.5.1.55). Catalysed by 2-dehydro-3-deoxyphosphooctonate aldolase (KDO 8-P synthase): Sulba_1836.
3) 3-Deoxy-D-manno-octulosonate 8-phosphate => 3-Deoxy-D-manno-octulosonate. 3-Deoxy-D-manno-octulosonate 8-phosphate + H2O <=> 3-Deoxy-D-manno-octulosonate + Orthophosphate (R03350, EC 3.1.3.45). Catalysed by 3-deoxy-D-manno-octulosonate 8-phosphate phosphatase (KDO 8-P phosphatase): Sulba_0718.
4) 3-Deoxy-D-manno-octulosonate => CMP-3-deoxy-D-manno-octulosonate. CTP + 3-Deoxy-D-manno-octulosonate <=> Diphosphate + CMP-3-deoxy-D-manno-octulosonate (R03351, EC 2.7.7.38). Catalysed by 3-deoxy-manno-octulosonate cytidylyltransferase (CMP-KDO synthetase): Sulba_1415.

[dTDP-D-Fuc4NAc biosynthesis, Glc-1P => dTDP-D-Fuc4NAc (module M01025, partly present)]
1) D-Glucose 1-phosphate => dTDP-glucose. dTTP + D-Glucose 1-phosphate <=> Diphosphate + dTDP-glucose (R02328, EC 2.7.7.24). Catalysed by glucose-1-phosphate thymidylyltransferase: Sulba_1884.
2) dTDP-glucose => dTDP-4-oxo-6-deoxy-D-glucose. dTDP-glucose <=> dTDP-4-oxo-6-deoxy-D-glucose + H2O (R06513, EC 4.2.1.46). Catalysed by dTDP-glucose 4,6-dehydratase: Sulba_1883, Sulba_2458.
3) dTDP-4-oxo-6-deoxy-D-glucose => dTDP-4-amino-4,6-dideoxy-D-galactose. dTDP-4-amino-4,6-dideoxy-D-galactose + 2-Oxoglutarate <=> dTDP-4-oxo-6-deoxy-D-glucose + L-Glutamate (R04438, EC 2.6.1.59). Catalysed by dTDP-4-amino-4,6-dideoxygalactose transaminase: Sulba_0323.
4) dTDP-4-amino-4,6-dideoxy-D-galactose => dTDP-4-acetamido-4,6-dideoxy-alpha-D-galactose. Reaction R10142. No gene is listed for this step.

[CMP-Neu5Ac biosynthesis, bacteria, UDP-GlcNAc => CMP-Neu5Ac (module M00922, partly present)]
1) UDP-N-acetyl-alpha-D-glucosamine => N-Acetyl-D-mannosamine. UDP-N-acetyl-alpha-D-glucosamine + H2O <=> N-Acetyl-D-mannosamine + UDP (R00414, EC 3.2.1.183). Catalysed by UDP-N-acetylglucosamine 2-epimerase (hydrolysing): Sulba_1895.
2) N-Acetyl-D-mannosamine => N-Acetylneuraminate. N-Acetylneuraminate + Orthophosphate <=> N-Acetyl-D-mannosamine + Phosphoenolpyruvate + H2O (R01804, EC 2.5.1.56). Catalysed by N-acetylneuraminate synthase: Sulba_1896.
3) N-Acetylneuraminate <=> CMP-N-acetylneuraminate. Reaction R01117. No gene is listed for this step.

[GDP-DDmanHep biosynthesis, sedoheptulose-7P => GDP-DDmanHep (module M01028, partly present)]
1) Sedoheptulose 7-phosphate <=> D-glycero-alpha-D-manno-Heptose 7-phosphate (R09769, EC 5.3.1.28). Catalysed by D-sedoheptulose 7-phosphate isomerase: Sulba_1906.
2) D-glycero-alpha-D-manno-Heptose 7-phosphate => D-glycero-alpha-D-manno-Heptose 1,7-bisphosphate. Reaction R09770. No gene is listed for this step.
3) D-glycero-alpha-D-manno-Heptose 1,7-bisphosphate => D-glycero-alpha-D-manno-Heptose 1-phosphate. D-glycero-alpha-D-manno-Heptose 1,7-bisphosphate + H2O <=> D-glycero-alpha-D-manno-Heptose 1-phosphate + Orthophosphate (R09771, EC 3.1.3.83). Catalysed by D-glycero-D-manno-heptose 1,7-bisphosphate phosphatase: Sulba_1909.
4) D-glycero-alpha-D-manno-Heptose 1-phosphate => GDP-D-glycero-alpha-D-manno-heptose. Reaction R09772. No gene is listed for this step.

[UDP-GalNAcA biosynthesis, UDP-GlcNAc => UDP-GalNAcA (module M01036, partly present)]
1) UDP-N-acetyl-alpha-D-glucosamine => UDP-N-acetyl-2-amino-2-deoxy-D-glucuronate. UDP-N-acetyl-alpha-D-glucosamine + 2 NAD+ + H2O <=> UDP-N-acetyl-2-amino-2-deoxy-D-glucuronate + 2 NADH + 2 H+ (R00421, EC 1.1.1.136). Catalysed by UDP-N-acetyl-D-glucosamine/UDP-N-acetyl-D-galactosamine dehydrogenase: Sulba_1881.
2) UDP-N-acetyl-2-amino-2-deoxy-D-glucuronate <=> UDP-N-acetyl-D-galactosaminuronic acid. Reaction R08706. No gene is listed for this step.
3) From the substrate of step 1: UDP-N-acetyl-alpha-D-glucosamine => UDP-N-acetyl-D-galactosamine. Reaction R00418. No gene is listed for this step.
4) UDP-N-acetyl-D-galactosamine => UDP-N-acetyl-D-galactosaminuronic acid. UDP-N-acetyl-D-galactosamine + 2 NAD+ + H2O <=> UDP-N-acetyl-D-galactosaminuronic acid + 2 NADH + 2 H+ (R06894, EC 1.1.1.-). Catalysed by UDP-N-acetyl-D-glucosamine/UDP-N-acetyl-D-galactosamine dehydrogenase: Sulba_1881.

[Further reactions]
UDP-N-acetyl-alpha-D-glucosamine => UDP-2-acetamido-4-dehydro-2,6-dideoxyglucose. UDP-N-acetyl-alpha-D-glucosamine <=> UDP-2-acetamido-4-dehydro-2,6-dideoxyglucose + H2O (R10266, EC 4.2.1.135). Catalysed by UDP-N-acetylglucosamine 4,6-dehydratase: Sulba_1854.
UDP-glucose => UDP-glucuronate. UDP-glucose + H2O + 2 NAD+ <=> UDP-glucuronate + 2 NADH + 2 H+ (R00286, EC 1.1.1.22). Catalysed by UDPglucose 6-dehydrogenase: Sulba_1880.
N-Acetyl-D-mannosamine 6-phosphate <=> N-Acetylneuraminate 9-phosphate. N-Acetylneuraminate 9-phosphate + Orthophosphate <=> N-Acetyl-D-mannosamine 6-phosphate + Phosphoenolpyruvate + H2O (R04435, EC 2.5.1.56). Catalysed by N-acetylneuraminate synthase: Sulba_1896.
D-Glucose 1-phosphate <=> UDP-glucose. UTP + D-Glucose 1-phosphate <=> Diphosphate + UDP-glucose (R00289, EC 2.7.7.9). Catalysed by UTP--glucose-1-phosphate uridylyltransferase: Sulba_0062.
N-Acetyl-alpha-D-glucosamine 1-phosphate => UDP-N-acetyl-alpha-D-glucosamine. UTP + N-Acetyl-alpha-D-glucosamine 1-phosphate <=> Diphosphate + UDP-N-acetyl-alpha-D-glucosamine (R00416, EC 2.7.7.23). Catalysed by bifunctional UDP-N-acetylglucosamine pyrophosphorylase / glucosamine-1-phosphate N-acetyltransferase: Sulba_1138.

[Modules complete in this genome]
CMP-KDO biosynthesis, ribulose-5P => CMP-KDO (M00063)
ADP-LDmanHep biosynthesis, sedoheptulose-7P => ADP-LDmanHep (M00064)
CMP-Pse5Ac7Ac biosynthesis, UDP-GlcNAc => CMP-Pse5Ac7Ac (M01007)
